Subunit: WRN
Organism: Homo sapiens

Predicted complexes listed under this subunit:
- WRN, VASH2, NEIL1 [hu.MAP3]
- WRN, DUSP6, VASH2, NEIL1 [hu.MAP3]
- WRN, KIAA0930, KLHL11, PEF1 [hu.MAP]
- NFIB, NFIC, NFIA, WRN, NFIX [hu.MAP3]
- WRN, C6orf136, PAXX, SLC35A3 [hu.MAP3]
- WRN, DUSP6, VASH2, ERI1, NEIL1 [hu.MAP3]